L-arabinose degradation via L-ribulose in Flavobacterium cutihirudinis

Class: Carbohydrate degradation. Proteins placed by automatic annotation (unreviewed entries).

Sub-pathway: D-xylulose 5-phosphate from L-arabinose (bacterial route)
Step 1 of 3: L-arabinose isomerase (EC 5.3.1.4). Genes: araA (BD847_1773, A0A3D9FW91)
  beta-L-arabinopyranose = L-ribulose [RHEA:14821]
Step 2 of 3: ribulokinase (EC 2.7.1.16). Genes: BD847_1771 (A0A3D9FY26)
  L-ribulose + ATP = L-ribulose 5-phosphate + ADP + H(+) [RHEA:22072]
